L-isoleucine biosynthesis in Ornithinicoccus hortensis

Class: Amino-acid biosynthesis. Proteins placed by automatic annotation (unreviewed entries).

Sub-pathway: 2-oxobutanoate from L-threonine
Step 1 of 1: threonine ammonia-lyase (EC 4.3.1.19). Genes: ilvA (FB467_0271, A0A542YM90)
  L-threonine = 2-oxobutanoate + NH4(+) [RHEA:22108]

Sub-pathway: L-isoleucine from 2-oxobutanoate
Step 1 of 4: acetolactate synthase (EC 2.2.1.6). Genes: FB467_0800 (A0A542YNM5), FB467_0799 (A0A542YNM8)
  2 pyruvate + H(+) = (2S)-2-acetolactate + CO2 [RHEA:25249]
Step 2 of 4: ketol-acid reductoisomerase (NADP(+)) (EC 1.1.1.86); ketol-acid reductoisomerase [NAD(P)(+)] (EC 1.1.1.383). Genes: ilvC (FB467_0801, A0A542YP65)
  (2R)-2,3-dihydroxy-3-methylbutanoate + NADP(+) = (2S)-2-acetolactate + NADPH + H(+) [RHEA:22068]
  (2R,3R)-2,3-dihydroxy-3-methylpentanoate + NADP(+) = (S)-2-ethyl-2-hydroxy-3-oxobutanoate + NADPH + H(+) [RHEA:13493]
Step 3 of 4: dihydroxy-acid dehydratase (EC 4.2.1.9). Genes: ilvD (FB467_0802, A0A542YNM3)
  (2R)-2,3-dihydroxy-3-methylbutanoate = 3-methyl-2-oxobutanoate + H2O [RHEA:24809]
  (2R,3R)-2,3-dihydroxy-3-methylpentanoate = (S)-3-methyl-2-oxopentanoate + H2O [RHEA:27694]
Step 4 of 4: branched-chain-amino-acid transaminase (EC 2.6.1.42). Genes: FB467_3080 (A0A542YV11)
  L-valine + 2-oxoglutarate = 3-methyl-2-oxobutanoate + L-glutamate [RHEA:24813]
  L-isoleucine + 2-oxoglutarate = (S)-3-methyl-2-oxopentanoate + L-glutamate [RHEA:24801]
  L-leucine + 2-oxoglutarate = 4-methyl-2-oxopentanoate + L-glutamate [RHEA:18321]
